Ether lipid metabolism - Aquarana catesbeiana (American bullfrog)
KEGG pathway acat00565
Organism: Aquarana catesbeiana (American bullfrog) (Eukaryotes > Animals > Amphibians > Anura)
Genes are placed on KEGG's reference pathway by orthology. The organism may not use every step.
Class: Metabolism > Lipid metabolism

## Sulfoglycolipids biosynthesis, ceramide/1-alkyl-2-acylglycerol => sulfatide/seminolipid (module M00067, complete in this genome)
1. N-Acylsphingosine => Galactosylceramide. UDP-alpha-D-galactose + N-Acylsphingosine <=> UDP + Galactosylceramide (R01500, EC 2.4.1.47). Catalysed by ceramide galactosyltransferase: UGT8 (141111109).
2. Galactosylceramide => Sulfatide. 3'-Phosphoadenylyl sulfate + Galactosylceramide <=> Adenosine 3',5'-bisphosphate + Sulfatide (R04017, EC 2.8.2.11). Catalysed by galactosylceramide sulfotransferase: GAL3ST1 (141144865).
3. New starting compound: 1-Alkyl-2-acylglycerol => Galactosyl-1-alkyl-2-acylglycerol. 1-Alkyl-2-acylglycerol + UDP-alpha-D-galactose <=> Galactosyl-1-alkyl-2-acylglycerol + UDP (R10804, EC 2.4.1.47). Catalysed by ceramide galactosyltransferase: UGT8.
4. Galactosyl-1-alkyl-2-acylglycerol => Seminolipid. 3'-Phosphoadenylyl sulfate + Galactosyl-1-alkyl-2-acylglycerol <=> Adenosine 3',5'-bisphosphate + Seminolipid (R10805, EC 2.8.2.11). Catalysed by galactosylceramide sulfotransferase: GAL3ST1.

## Further reactions
  1-(1-Alkenyl)-sn-glycero-3-phosphocholine => sn-Glycero-3-phosphocholine. 1-(1-Alkenyl)-sn-glycero-3-phosphocholine + H2O <=> Aldehyde + sn-Glycero-3-phosphocholine (R02745, EC 3.3.2.2). Catalysed by alkenylglycerophosphocholine hydrolase: TMEM86A (141111911).
  sn-Glycero-3-phosphoethanolamine => 1-(1-Alkenyl)-sn-glycero-3-phosphoethanolamine. 1-(1-Alkenyl)-sn-glycero-3-phosphoethanolamine + H2O <=> Aldehyde + sn-Glycero-3-phosphoethanolamine (R03415, EC 3.3.2.2). Catalysed by alkenylglycerophosphocholine hydrolase: TMEM86A.
  1-(1-Alkenyl)-sn-glycero-3-phosphoethanolamine => O-1-Alk-1-enyl-2-acyl-sn-glycero-3-phosphoethanolamine. Acyl-CoA + 1-(1-Alkenyl)-sn-glycero-3-phosphoethanolamine <=> CoA + O-1-Alk-1-enyl-2-acyl-sn-glycero-3-phosphoethanolamine (R04413, EC 2.3.1.121). Catalysed by lysophospholipid acyltransferase: LPCAT4 (141145378).
  O-1-Alk-1-enyl-2-acyl-sn-glycero-3-phosphoethanolamine => 1-(1-Alkenyl)-sn-glycero-3-phosphoethanolamine. O-1-Alk-1-enyl-2-acyl-sn-glycero-3-phosphoethanolamine + H2O <=> 1-(1-Alkenyl)-sn-glycero-3-phosphoethanolamine + Carboxylate (R07379, EC 3.1.1.4). Catalysed by secretory phospholipase A2: 141101772, PLA2G12B (141106111), 141110264, PLA2G12A (141110839), 141111019, 141111737, PROCA1 (141129045), PLA2G1B (141143225); phospholipase B1, membrane-associated: PLB1 (141141081); cytosolic phospholipase A2: PLA2G4A (141103359), PLA2G4F (141117068), 141117501, 141117672, 141123276, 141123342, 141123368, 141123432, 141123532, 141123548, 141128874, 141128916, 141128922, 141128932, 141128992, 141129234, 141139315; calcium-independent phospholipase A2: PLA2G6 (141103230).
  1-(1-Alkenyl)-sn-glycero-3-phosphoethanolamine => 1-(1-Alkenyl)-sn-glycerol. 1-(1-Alkenyl)-sn-glycero-3-phosphoethanolamine + H2O <=> 1-(1-Alkenyl)-sn-glycerol + Ethanolamine phosphate (R07380, EC 3.1.4.-). Catalysed by ectonucleotide pyrophosphatase/phosphodiesterase family member 6: ENPP6 (141113780).
  1-(1-Alkenyl)-sn-glycero-3-phosphoethanolamine => 1-(1-Alkenyl)-sn-glycero-3-phosphate. 1-(1-Alkenyl)-sn-glycero-3-phosphoethanolamine + H2O <=> 1-(1-Alkenyl)-sn-glycero-3-phosphate + Ethanolamine (R07388, EC 3.1.4.39). Catalysed by ectonucleotide pyrophosphatase/phosphodiesterase family member 2: ENPP2 (141145463); lysophospholipase D: GDPD1 (141128896), GDPD3 (141148484).
  O-1-Alk-1-enyl-2-acyl-sn-glycero-3-phosphoethanolamine <=> 1-Alkenyl-2-acylglycerol. O-1-Alk-1-enyl-2-acyl-sn-glycero-3-phosphoethanolamine + CMP <=> 1-Alkenyl-2-acylglycerol + CDP-ethanolamine (R07384, EC 2.7.8.1). Catalysed by ethanolaminephosphotransferase: SELENOI (141139246), 141146062; choline/ethanolamine phosphotransferase: CEPT1 (141128595).
  O-1-Alk-1-enyl-2-acyl-sn-glycero-3-phosphoethanolamine => 2-Acyl-1-(1-alkenyl)-sn-glycero-3-phosphate. O-1-Alk-1-enyl-2-acyl-sn-glycero-3-phosphoethanolamine + H2O <=> 2-Acyl-1-(1-alkenyl)-sn-glycero-3-phosphate + Ethanolamine (R07385, EC 3.1.4.4). Catalysed by phospholipase D1/2: PLD2 (141133552), PLD1 (141139765); phospholipase D3/4: PLD3 (141107632).
  1-Alkyl-2-acetyl-sn-glycerol => 2-Acetyl-1-alkyl-sn-glycero-3-phosphocholine. CDP-choline + 1-Alkyl-2-acetyl-sn-glycerol <=> CMP + 2-Acetyl-1-alkyl-sn-glycero-3-phosphocholine (R04321, EC 2.7.8.2). Catalysed by diacylglycerol cholinephosphotransferase: CHPT1 (141132207); choline/ethanolamine phosphotransferase: CEPT1.
  2-Acetyl-1-alkyl-sn-glycero-3-phosphocholine => 1-Organyl-2-lyso-sn-glycero-3-phosphocholine. 2-Acetyl-1-alkyl-sn-glycero-3-phosphocholine + H2O <=> 1-Organyl-2-lyso-sn-glycero-3-phosphocholine + Acetate (R04452, EC 3.1.1.47). Catalysed by platelet-activating factor acetylhydrolase: 141128610, PLA2G7 (141139291); platelet-activating factor acetylhydrolase IB subunit alpha: PAFAH1B1 (141129002); platelet-activating factor acetylhydrolase IB subunit beta/gamma: PAFAH1B3 (141110603), PAFAH1B2 (141110774).
  1-Organyl-2-lyso-sn-glycero-3-phosphocholine => 2-Acetyl-1-alkyl-sn-glycero-3-phosphocholine. Acetyl-CoA + 1-Organyl-2-lyso-sn-glycero-3-phosphocholine <=> CoA + 2-Acetyl-1-alkyl-sn-glycero-3-phosphocholine (R03437, EC 2.3.1.67). Catalysed by lysophosphatidylcholine acyltransferase / lyso-PAF acetyltransferase: LPCAT2 (141112327), LPCAT1 (141144809); lysophospholipid acyltransferase: LPCAT4.
  1-Organyl-2-lyso-sn-glycero-3-phosphocholine => 1-Radyl-2-acyl-sn-glycero-3-phosphocholine. Acyl-CoA + 1-Organyl-2-lyso-sn-glycero-3-phosphocholine <=> CoA + 1-Radyl-2-acyl-sn-glycero-3-phosphocholine (R03438, EC 2.3.1.23). Catalysed by lysophosphatidylcholine acyltransferase / lyso-PAF acetyltransferase: LPCAT2, LPCAT1.
  1-Radyl-2-acyl-sn-glycero-3-phosphocholine => 1-Organyl-2-lyso-sn-glycero-3-phosphocholine. 1-Radyl-2-acyl-sn-glycero-3-phosphocholine + H2O <=> 1-Organyl-2-lyso-sn-glycero-3-phosphocholine + Carboxylate (R07387, EC 3.1.1.4). Catalysed by secretory phospholipase A2: 141101772, PLA2G12B, 141110264, PLA2G12A, 141111019, 141111737, PROCA1, PLA2G1B; phospholipase B1, membrane-associated: PLB1; cytosolic phospholipase A2: PLA2G4A, PLA2G4F, 141117501, 141117672, 141123276, 141123342, 141123368, 141123432, 141123532, 141123548, 141128874, 141128916, 141128922, 141128932, 141128992, 141129234, 141139315; calcium-independent phospholipase A2: PLA2G6.
  2-Acyl-1-alkyl-sn-glycero-3-phosphate => 1-Alkyl-2-acylglycerol. 2-Acyl-1-alkyl-sn-glycero-3-phosphate + H2O <=> 1-Alkyl-2-acylglycerol + Orthophosphate (R04162, EC 3.1.3.4). Catalysed by phospholipid phosphatase: PLPP3 (141103849), PLPP2 (141103905), PLPP1 (141133417), 141133438.
  1-Alkyl-2-acylglycerol => 1-Alkyl-2-acylglycerophosphoethanolamine. CDP-ethanolamine + 1-Alkyl-2-acylglycerol <=> CMP + 1-Alkyl-2-acylglycerophosphoethanolamine (R06364, EC 2.7.8.1). Catalysed by ethanolaminephosphotransferase: SELENOI, 141146062; choline/ethanolamine phosphotransferase: CEPT1.
  1-Alkyl-2-acylglycerophosphoethanolamine => O-1-Alk-1-enyl-2-acyl-sn-glycero-3-phosphoethanolamine. 1-Alkyl-2-acylglycerophosphoethanolamine + 2 Ferrocytochrome b5 + Oxygen + 2 H+ <=> O-1-Alk-1-enyl-2-acyl-sn-glycero-3-phosphoethanolamine + 2 Ferricytochrome b5 + 2 H2O (R04571, EC 1.14.19.77). Catalysed by plasmanylethanolamine desaturase: PEDS1 (141113924).
  1-Alkyl-2-acylglycerol => 1-Radyl-2-acyl-sn-glycero-3-phosphocholine. 1-Alkyl-2-acylglycerol + CDP-choline <=> 1-Radyl-2-acyl-sn-glycero-3-phosphocholine + CMP (R07389, EC 2.7.8.2). Catalysed by diacylglycerol cholinephosphotransferase: CHPT1; choline/ethanolamine phosphotransferase: CEPT1.
  Acylglycerone phosphate => O-Alkylglycerone phosphate. Acylglycerone phosphate + Long-chain alcohol <=> O-Alkylglycerone phosphate + Long-chain acid anion (R04311, EC 2.5.1.26). Catalysed by alkyldihydroxyacetonephosphate synthase: AGPS (141146958).

## Modules complete in this genome
  Sulfoglycolipids biosynthesis, ceramide/1-alkyl-2-acylglycerol => sulfatide/seminolipid (M00067)
